DTDP-L-rhamnose biosynthesis in Poritiphilus flavus

Class: Carbohydrate biosynthesis. Proteins placed by automatic annotation (unreviewed entries).

Member: dTDP-4-dehydrorhamnose 3,5-epimerase (EC 5.1.3.13). Genes: rfbC (GTQ38_03135, A0A6L9E8P5)
  dTDP-4-dehydro-6-deoxy-alpha-D-glucose = dTDP-4-dehydro-beta-L-rhamnose [RHEA:16969]
Member: dTDP-4-dehydrorhamnose reductase (EC 1.1.1.133). Genes: rfbD (GTQ38_03130, A0A6L9E8F6), GTQ38_08875 (A0A6L9EBZ8)
  dTDP-beta-L-rhamnose + NADP(+) = dTDP-4-dehydro-beta-L-rhamnose + NADPH + H(+) [RHEA:21796]
